Organism: Daucus carota
Source: MapMan bin assignment (PLAZA 5.0)

Genes assigned to this bin (2):
- DCAR_001175
- DCAR_010112

MapMan bin: Protein translocation > endoplasmic reticulum > co-translational insertion system > SRP (signal recognition particle) receptor complex > component SR-beta
Identifier: 23.3.1.2.2
Parent bin: Protein translocation > endoplasmic reticulum > co-translational insertion system > SRP (signal recognition particle) receptor complex
